Phosphatidylethanolamine biosynthesis in Clostridium lentum

Class: Phospholipid metabolism. Proteins placed by automatic annotation (unreviewed entries).

Sub-pathway: phosphatidylethanolamine from CDP-diacylglycerol
Step 2 of 2: phosphatidylserine decarboxylase (EC 4.1.1.65). Genes: psd (H8R92_08075, A0A8I0DNF8)
  a 1,2-diacyl-sn-glycero-3-phospho-L-serine + H(+) = a 1,2-diacyl-sn-glycero-3-phosphoethanolamine + CO2 [RHEA:20828]
